MapMan bin: Solute transport > channels > ligand-gated cation channel (GLR)
Species: Oryza sativa ssp. indica
Database: MapMan bin assignment (PLAZA 5.0)
Identifier: 24.3.9
Parent bin: Solute transport > channels

Genes assigned to this bin (23):
OsR498G0611751000.01, OsR498G0611748000.01, OsR498G0917496600.01, OsR498G0917499400.01, OsR498G0917501000.01, OsR498G0202852100.01, OsR498G0917496800.01, OsR498G0611753200.01, OsR498G0714455300.01, OsR498G0917508100.01, OsR498G0611748600.01, OsR498G0611648200.01, OsR498G0917500200.01, OsR498G0204908700.01, OsR498G0611753600.01, OsR498G0611748400.01, OsR498G0713362700.01, OsR498G0917501600.01, OsR498G0917497800.01, OsR498G0409169400.01, OsR498G0613191100.01, OsR498G0917508700.01, OsR498G0611752400.01
